# Secondary metabolism > phenolics > flavonoid biosynthesis > polyketide/acetate pathway > 3-ketoacyl-CoA thiolase (KAT)

Organism: Davidia involucrata
Source: MapMan bin assignment (PLAZA 5.0)

Genes assigned to this bin (2):
- Dinv04671
- Dinv38270

Identifier: 9.2.2.1.3
Parent bin: Secondary metabolism > phenolics > flavonoid biosynthesis > polyketide/acetate pathway
